Oxidative phosphorylation in Mesorhizobium wenxiniae

Class: Energy metabolism. Proteins placed by automatic annotation (unreviewed entries).

Member: cytochrome-c oxidase (EC 7.1.1.9). Genes: ctaD (CIT31_29430, A0A271K8K5), ccoN (CIT31_21935, A0A271KEI7), ctaD (CIT31_12575, A0A271KGQ2), ctaD (CIT31_08960, A0A271KLM1)
  4 Fe(II)-[cytochrome c] + O2 + 8 H(+)(in) = 4 Fe(III)-[cytochrome c] + 2 H2O + 4 H(+)(out) [RHEA:11436]
Other members. Genes: ccoP (CIT31_21920, A0A271KCB7), CIT31_02290 (A0A271KMY9)
